A KEGG organism pathway
Organism: Anaerocolumna sedimenticola (Prokaryotes > Bacteria > Clostridia > Anaerocolumna)
Projected from a reference pathway through KEGG orthologs, so not all of it need apply to this organism.

Reaction sequence 1 (genes listed for only part of it)
Step 1: Tetrahydrofolate <=> 5,10-Methylenetetrahydrofolate. 5,10-Methylenetetrahydrofolate + Glycine + H2O <=> Tetrahydrofolate + L-Serine (R00945, EC 2.1.2.1). Catalysed by glycine hydroxymethyltransferase: Ana3638_11285.
Step 2: 5,10-Methylenetetrahydrofolate <=> 5,10-Methenyltetrahydrofolate. 5,10-Methylenetetrahydrofolate + NADP+ <=> 5,10-Methenyltetrahydrofolate + NADPH (R01220, EC 1.5.1.5). Catalysed by methylenetetrahydrofolate dehydrogenase (NADP+) / methenyltetrahydrofolate cyclohydrolase: folD (Ana3638_16510).
Step 3: 5,10-Methenyltetrahydrofolate <=> 10-Formyltetrahydrofolate. 5,10-Methenyltetrahydrofolate + H2O <=> 10-Formyltetrahydrofolate + H+ (R01655, EC 3.5.4.9). Catalysed by methylenetetrahydrofolate dehydrogenase (NADP+) / methenyltetrahydrofolate cyclohydrolase: folD.
Step 4: 10-Formyltetrahydrofolate <=> Tetrahydrofolate. Reaction R00943. No gene is listed for this step.

Further reactions
- L-Methionine => S-Adenosyl-L-methionine. Orthophosphate + Diphosphate + S-Adenosyl-L-methionine <=> ATP + L-Methionine + H2O (R00177, EC 2.5.1.6). Catalysed by S-adenosylmethionine synthetase: Ana3638_03665, Ana3638_05980.
- 5-Methyltetrahydrofolate <=> Tetrahydrofolate. 5-Methyltetrahydrofolate + L-Homocysteine <=> Tetrahydrofolate + L-Methionine (R00946, EC 2.1.1.13). Catalysed by 5-methyltetrahydrofolate--homocysteine methyltransferase: Ana3638_11505; methionine synthase / methylenetetrahydrofolate reductase (NADH): Ana3638_11495.
- Tetrahydrofolate <=> 5,10-Methylenetetrahydrofolate. [Protein]-S8-aminomethyldihydrolipoyllysine + Tetrahydrofolate <=> Dihydrolipoylprotein + 5,10-Methylenetetrahydrofolate + Ammonia (R04125, EC 2.1.2.10). Catalysed by glycine cleavage system T protein (aminomethyltransferase): gcvT (Ana3638_14160).
- Dihydrofolate <=> Tetrahydrofolate. Tetrahydrofolate + NAD+ <=> Dihydrofolate + NADH + H+ (R00936, EC 1.5.1.3). Catalysed by dihydrofolate reductase: Ana3638_21620.
- Dihydrofolate <=> Tetrahydrofolate. Tetrahydrofolate + NADP+ <=> Dihydrofolate + NADPH + H+ (R00939, EC 1.5.1.3). Catalysed by dihydrofolate reductase: Ana3638_21620.
- 5,10-Methylenetetrahydrofolate => 5-Methyltetrahydrofolate. 5-Methyltetrahydrofolate + NAD+ <=> 5,10-Methylenetetrahydrofolate + NADH + H+ (R07168, EC 1.5.1.54). Catalysed by methionine synthase / methylenetetrahydrofolate reductase (NADH): Ana3638_11495.
- 5,10-Methenyltetrahydrofolate => Folinic acid. Folinic acid <=> 5,10-Methenyltetrahydrofolate + H2O (R02300, EC 2.1.2.10). Catalysed by glycine cleavage system T protein (aminomethyltransferase): gcvT.
- Folinic acid => 5,10-Methenyltetrahydrofolate. ATP + Folinic acid + H+ <=> ADP + Orthophosphate + 5,10-Methenyltetrahydrofolate (R02301, EC 6.3.3.2). Catalysed by 5-formyltetrahydrofolate cyclo-ligase: Ana3638_17925.
- 5,10-Methenyltetrahydrofolate => Tetrahydrofolate. 5'-Phosphoribosylglycinamide + 5,10-Methenyltetrahydrofolate + H2O <=> 5'-Phosphoribosyl-N-formylglycinamide + Tetrahydrofolate (R04326, EC 2.1.2.2). Catalysed by phosphoribosylglycinamide formyltransferase 1: Ana3638_10615.
- 10-Formyltetrahydrofolate <=> Tetrahydrofolate. 10-Formyltetrahydrofolate + 5'-Phosphoribosylglycinamide <=> Tetrahydrofolate + 5'-Phosphoribosyl-N-formylglycinamide (R04325, EC 2.1.2.2). Catalysed by phosphoribosylglycinamide formyltransferase 1: Ana3638_10615.
- 10-Formyltetrahydrofolate <=> Tetrahydrofolate. 10-Formyltetrahydrofolate + 1-(5'-Phosphoribosyl)-5-amino-4-imidazolecarboxamide <=> Tetrahydrofolate + 1-(5'-Phosphoribosyl)-5-formamido-4-imidazolecarboxamide (R04560, EC 2.1.2.3). Catalysed by phosphoribosylaminoimidazolecarboxamide formyltransferase / IMP cyclohydrolase: purH (Ana3638_01760).
- Folate => Tetrahydrofolate. Tetrahydrofolate + 2 NAD+ <=> Folate + 2 NADH + 2 H+ (R00937, EC 1.5.1.3). Catalysed by dihydrofolate reductase: Ana3638_21620.
- Folate => Tetrahydrofolate. Tetrahydrofolate + 2 NADP+ <=> Folate + 2 NADPH + 2 H+ (R00940, EC 1.5.1.3). Catalysed by dihydrofolate reductase: Ana3638_21620.
- Folate <=> Dihydrofolate. Dihydrofolate + NAD+ <=> Folate + NADH + H+ (R02235, EC 1.5.1.3). Catalysed by dihydrofolate reductase: Ana3638_21620.
- Folate <=> Dihydrofolate. Dihydrofolate + NADP+ <=> Folate + NADPH + H+ (R02236, EC 1.5.1.3). Catalysed by dihydrofolate reductase: Ana3638_21620.

Other genes on the map
- Ana3638_14170: aminomethyl-transferring glycine dehydrogenase subunit GcvPA [K00282; EC 1.4.4.2]
- Ana3638_14175: aminomethyl-transferring glycine dehydrogenase subunit GcvPB [K00283; EC 1.4.4.2]
- lpdA (Ana3638_14185): dihydrolipoyl dehydrogenase [K00382; EC 1.8.1.4]
- gcvH (Ana3638_14165): glycine cleavage system protein GcvH [K02437]

This pathway is One carbon pool by folate - Anaerocolumna sedimenticola.
KEGG pathway anr00670
Class: Metabolism > Metabolism of cofactors and vitamins

Modules complete in this genome
- Glycine cleavage system (M00621)
